A KEGG organism pathway
Organism: Candidatus Blochmannia ocreatus (nom. nud.) (Prokaryotes > Bacteria > Enterobacteria > Blochmanniella)
Projected from a reference pathway through KEGG orthologs, so not all of it need apply to this organism.

## Reaction sequence 1
1. GTP => 2,5-Diamino-6-(5-phospho-D-ribosylamino)pyrimidin-4(3H)-one. GTP + 4 H2O <=> Formate + 2,5-Diamino-6-(5-phospho-D-ribosylamino)pyrimidin-4(3H)-one + 2 Orthophosphate (R00425, EC 3.5.4.25). Catalysed by GTP cyclohydrolase II: ribA (M9405_02045).
2. 2,5-Diamino-6-(5-phospho-D-ribosylamino)pyrimidin-4(3H)-one => 5-Amino-6-(5'-phosphoribosylamino)uracil. 2,5-Diamino-6-(5-phospho-D-ribosylamino)pyrimidin-4(3H)-one + H2O <=> 5-Amino-6-(5'-phosphoribosylamino)uracil + Ammonia (R03459, EC 3.5.4.26). Catalysed by diaminohydroxyphosphoribosylaminopyrimidine deaminase / 5-amino-6-(5-phosphoribosylamino)uracil reductase: ribD (M9405_01075).
3. 5-Amino-6-(5'-phosphoribosylamino)uracil => 5-Amino-6-(5'-phospho-D-ribitylamino)uracil. 5-Amino-6-(5'-phospho-D-ribitylamino)uracil + NADP+ <=> 5-Amino-6-(5'-phosphoribosylamino)uracil + NADPH + H+ (R03458, EC 1.1.1.193). Catalysed by diaminohydroxyphosphoribosylaminopyrimidine deaminase / 5-amino-6-(5-phosphoribosylamino)uracil reductase: ribD.
4. 5-Amino-6-(5'-phospho-D-ribitylamino)uracil => 5-Amino-6-(1-D-ribitylamino)uracil. 5-Amino-6-(5'-phospho-D-ribitylamino)uracil + H2O <=> 5-Amino-6-(1-D-ribitylamino)uracil + Orthophosphate (R07280, EC 3.1.3.104). Catalysed by FMN hydrolase / 5-amino-6-(5-phospho-D-ribitylamino)uracil phosphatase: yigB (M9405_02825).
5. New starting compound: D-Ribulose 5-phosphate => L-3,4-Dihydroxybutan-2-one 4-phosphate. D-Ribulose 5-phosphate <=> L-3,4-Dihydroxybutan-2-one 4-phosphate + Formate (R07281, EC 4.1.99.12). Catalysed by 3,4-dihydroxy 2-butanone 4-phosphate synthase: ribB (M9405_00220).
6. 5-Amino-6-(1-D-ribitylamino)uracil + L-3,4-Dihydroxybutan-2-one 4-phosphate => 6,7-Dimethyl-8-(D-ribityl)lumazine. 5-Amino-6-(1-D-ribitylamino)uracil + L-3,4-Dihydroxybutan-2-one 4-phosphate <=> 6,7-Dimethyl-8-(D-ribityl)lumazine + 2 H2O + Orthophosphate (R04457, EC 2.5.1.78). Catalysed by 6,7-dimethyl-8-ribityllumazine synthase: ribE (M9405_01080).
7. 6,7-Dimethyl-8-(D-ribityl)lumazine => Riboflavin. 2 6,7-Dimethyl-8-(D-ribityl)lumazine <=> Riboflavin + 5-Amino-6-(1-D-ribitylamino)uracil (R00066, EC 2.5.1.9). Catalysed by riboflavin synthase: M9405_01755.
8. Riboflavin => FMN. ATP + Riboflavin <=> ADP + FMN (R00549, EC 2.7.1.26). Catalysed by riboflavin kinase / FMN adenylyltransferase: ribF (M9405_00485).
9. FMN => FAD. ATP + FMN <=> Diphosphate + FAD (R00161, EC 2.7.7.2). Catalysed by riboflavin kinase / FMN adenylyltransferase: ribF.

## Further reactions
- FMN => Riboflavin. FMN + H2O <=> Riboflavin + Orthophosphate (R00548, EC 3.1.3.102). Catalysed by FMN hydrolase / 5-amino-6-(5-phospho-D-ribitylamino)uracil phosphatase: yigB.
- Dimethylallyl phosphate + Reduced FMN => Prenylated FMNH2. Dimethylallyl phosphate + Reduced FMN <=> Prenylated FMNH2 + Orthophosphate (R11225, EC 2.5.1.129). Catalysed by flavin prenyltransferase: M9405_01800.

The pathway described above: Riboflavin metabolism - Candidatus Blochmannia ocreatus (nom. nud.)
KEGG pathway bocr00740
Class: Metabolism > Metabolism of cofactors and vitamins

## Modules complete in this genome
- Riboflavin biosynthesis, plants and bacteria, GTP => riboflavin/FMN/FAD (M00125)
